L-arginine degradation via AST pathway in Pseudomonas palleroniana

Class: Amino-acid degradation. Proteins placed by automatic annotation (unreviewed entries).

Sub-pathway: L-glutamate and succinate from L-arginine
Step 2 of 5: N-succinylarginine dihydrolase (EC 3.5.3.23). Genes: astB (C9383_08425, A0A1H5MJX1)
  N(2)-succinyl-L-arginine + 2 H2O + 2 H(+) = N(2)-succinyl-L-ornithine + 2 NH4(+) + CO2 [RHEA:19533]
Step 4 of 5: succinylglutamate-semialdehyde dehydrogenase (EC 1.2.1.71). Genes: astD (C9383_08430, A0A1H5MLQ0)
  N-succinyl-L-glutamate 5-semialdehyde + NAD(+) + H2O = N-succinyl-L-glutamate + NADH + 2 H(+) [RHEA:10812]
Step 5 of 5: succinylglutamate desuccinylase (EC 3.5.1.96). Genes: astE (C9383_08415, A0A1H5MK73)
  N-succinyl-L-glutamate + H2O = L-glutamate + succinate [RHEA:15169]
